Reactions with no subsystem in Lentilactobacillus otakiensis DSM 19908 = JCM 15040 (part 2 of 2)
Subsystem of Lactobacillus otakiensis DSM 19908 = JCM 15040 (Tjmoutinho/Lactobacillus), a genome-scale metabolic model of Lentilactobacillus otakiensis DSM 19908 = JCM 15040. It holds 263 reactions and 272 genes.

135. 8-methyl-trans-dec-2-enoyl-ACP:NAD+ oxidoreductase (A-specific), EC 1.3.1.0
   NADH + H+ + 8-methyl-trans-dec-2-enoyl-ACP => NAD + 8-methyl-decanoyl-ACP  (cytosol)
   Genes: 1423780_._3_._peg_._1334 or 1423780_._3_._peg_._1335

136. 8-methyl-decanoyl-ACP:malonyl-[acyl-carrier-protein] C-acyltransferase (decarboxylating), EC 2.3.1.0
   Malonyl-acyl-carrierprotein- + 8-methyl-decanoyl-ACP => CO2 + ACP + 10-methyl-3-oxo-dodecanoyl-ACP  (cytosol)
   Genes: 1423780_._3_._peg_._1322 and 1423780_._3_._peg_._1326

137. 10-methyl-3-oxo-dodecanoyl-ACP:NADP+ oxidoreductase, EC 1.1.1.0
   NADPH + H+ + 10-methyl-3-oxo-dodecanoyl-ACP => NADP + 10-methyl-3-hydroxy-dodecanoyl-ACP  (cytosol)

138. 10-methyl-3-hydroxy-dodecanoyl-ACP hydro-lyase, EC 4.2.1.0
   10-methyl-3-hydroxy-dodecanoyl-ACP => H2O + 10-methyl-trans-dodec-2-enoyl-ACP  (cytosol)

139. 10-methyl-trans-dodec-2-enoyl-ACP:NAD+ oxidoreductase (A-specific), EC 1.3.1.0
   NADH + H+ + 10-methyl-trans-dodec-2-enoyl-ACP => NAD + 10-methyl-dodecanoyl-ACP  (cytosol)
   Genes: 1423780_._3_._peg_._1334 or 1423780_._3_._peg_._1335

140. 10-methyl-dodecanoyl-ACP:malonyl-[acyl-carrier-protein] C-acyltransferase (decarboxylating), EC 2.3.1.0
   Malonyl-acyl-carrierprotein- + 10-methyl-dodecanoyl-ACP => CO2 + ACP + 12-methyl-3-oxo-tetra-decanoyl-ACP  (cytosol)
   Genes: 1423780_._3_._peg_._1322 and 1423780_._3_._peg_._1326

141. 12-methyl-3-oxo-tetra-decanoyl-ACP:NADP+ oxidoreductase, EC 1.1.1.0
   NADPH + H+ + 12-methyl-3-oxo-tetra-decanoyl-ACP => NADP + 12-methyl-3-hydroxy-tetra-decanoyl-ACP  (cytosol)

142. 12-methyl-3-hydroxy-tetra-decanoyl-ACP hydro-lyase, EC 4.2.1.0
   12-methyl-3-hydroxy-tetra-decanoyl-ACP => H2O + 12-methyl-trans-tetra-dec-2-enoyl-ACP  (cytosol)

143. 12-methyl-trans-tetra-dec-2-enoyl-ACP:NAD+ oxidoreductase (A-specific), EC 1.3.1.0
   NADH + H+ + 12-methyl-trans-tetra-dec-2-enoyl-ACP => NAD + 12-methyl-tetra-decanoyl-ACP  (cytosol)
   Genes: 1423780_._3_._peg_._1334 or 1423780_._3_._peg_._1335

144. 12-methyl-tetra-decanoyl-ACP:malonyl-[acyl-carrier-protein] C-acyltransferase (decarboxylating), EC 2.3.1.0
   Malonyl-acyl-carrierprotein- + 12-methyl-tetra-decanoyl-ACP => CO2 + ACP + 14-methyl-3-oxo-hexa-decanoyl-ACP  (cytosol)
   Genes: 1423780_._3_._peg_._1322 and 1423780_._3_._peg_._1326

145. 14-methyl-3-oxo-hexa-decanoyl-ACP:NADP+ oxidoreductase, EC 1.1.1.0
   NADPH + H+ + 14-methyl-3-oxo-hexa-decanoyl-ACP => NADP + 14-methyl-3-hydroxy-hexa-decanoyl-ACP  (cytosol)

146. 14-methyl-3-hydroxy-hexa-decanoyl-ACP hydro-lyase, EC 4.2.1.0
   14-methyl-3-hydroxy-hexa-decanoyl-ACP => H2O + 14-methyl-trans-hexa-dec-2-enoyl-ACP  (cytosol)

147. 14-methyl-trans-hexa-dec-2-enoyl-ACP:NAD+ oxidoreductase (A-specific), EC 1.3.1.0
   NADH + H+ + 14-methyl-trans-hexa-dec-2-enoyl-ACP => NAD + 14-methyl-hexa-decanoyl-ACP  (cytosol)
   Genes: 1423780_._3_._peg_._1334 or 1423780_._3_._peg_._1335

148. DNA replication
   => DNA replication  (cytosol)
   Genes: (1423780_._3_._peg_._1303 or 1423780_._3_._peg_._1304 or 1423780_._3_._peg_._1305) and (1423780_._3_._peg_._154 or 1423780_._3_._peg_._155) and (1423780_._3_._peg_._23 or 1423780_._3_._peg_._2979) and (1423780_._3_._peg_._381 or 1423780_._3_._peg_._382) and (1423780_._3_._peg_._468 or 1423780_._3_._peg_._469) and (1423780_._3_._peg_._494 or 1423780_._3_._peg_._495 or 1423780_._3_._peg_._496 or 1423780_._3_._peg_._497) and (1423780_._3_._peg_._515 or 1423780_._3_._peg_._516 or 1423780_._3_._peg_._517 or 1423780_._3_._peg_._518) and (1423780_._3_._peg_._589 or 1423780_._3_._peg_._590) and (1423780_._3_._peg_._632 or 1423780_._3_._peg_._633 or 1423780_._3_._peg_._634) and 1423780_._3_._peg_._147 and 1423780_._3_._peg_._2833 and 1423780_._3_._peg_._2974 and 1423780_._3_._peg_._2975 and 1423780_._3_._peg_._3079 and 1423780_._3_._peg_._3080 and 1423780_._3_._peg_._519 and 1423780_._3_._peg_._613 and 1423780_._3_._peg_._626

149. ATP:guanidinoethyyl-methyl-phosphate phosphotransferase, EC 2.7.3.7
   ATP + Guanidinoethyl methyl phosphate <=> ADP + H+ + N'-Phosphoguanidinoethyl methyl phosphate  (cytosol)
   Genes: 1423780_._3_._peg_._1849 or 1423780_._3_._peg_._1850 or 1423780_._3_._peg_._1851

150. O-Succinylbenzoyl-CoA 1,4-dihydroxy-2-naphthoate-lyase, EC 4.1.3.36
   Succinylbenzoyl-CoA <=> CoA + 1-4-Dihydroxy-2-naphthoate  (cytosol)
   Genes: 1423780_._3_._peg_._1824 or 1423780_._3_._peg_._1825

151. ATP:D-ribose-5-phosphate 1-phosphotransferase, EC 2.7.1.18
   ATP + H+ + ribose-5-phosphate <=> ADP + Ribose 1,5-bisphosphate  (cytosol)
   Genes: 1423780_._3_._peg_._877 or 1423780_._3_._peg_._878

152. isohexadecanoyl-phosphatidate cytidylyltransferase, EC 2.7.7.41
   CTP + 1,2-diisohexadecanoyl-sn-glycerol 3-phosphate <=> PPi + H+ + CDP-1,2-diisohexadecanoylglycerol  (cytosol)
   Genes: 1423780_._3_._peg_._717 or 1423780_._3_._peg_._718

153. rxn03463, EC 2.4.99.8
   CMP-N-acetylneuraminate + GT1a <=> CMP + H+ + GQ1  (cytosol)
   Genes: 1423780_._3_._peg_._454 or 1423780_._3_._peg_._455

154. Lactose galactohydrolase, EC 3.2.1.108, 3.2.1.23
   H2O + LACT <=> D-Glucose + Galactose  (cytosol)
   Genes: (1423780_._3_._peg_._2046 or 1423780_._3_._peg_._2047) or 1423780_._3_._peg_._2045

155. Maltodextrin glucosidase (maltopentaose)
   H2O + Maltopentaose <=> D-Glucose + Maltotetraose  (cytosol)
   Genes: 1423780_._3_._peg_._1115

156. D-Glucose-1-phosphate:D-glucose-1-phosphate 6-phosphotransferase, EC 2.7.1.41
   2 H+ + 2 Glucose-1-phosphate <=> D-Glucose + D-glucose-1,6-biphosphate  (cytosol)
   Genes: 1423780_._3_._peg_._2016

157. Maltodextrin glucosidase (maltohexaose)
   H2O + Maltohexaose <=> D-Glucose + Maltopentaose  (cytosol)
   Genes: 1423780_._3_._peg_._1115

158. Maltodextrin glucosidase (maltotetraose)
   H2O + Maltotetraose <=> D-Glucose + Amylotriose  (cytosol)
   Genes: 1423780_._3_._peg_._1115

159. D-glucose aldose-ketose-isomerase, EC 5.3.1.5
   D-Glucose <=> D-Fructose  (cytosol)
   Genes: 1423780_._3_._peg_._2434 or 1423780_._3_._peg_._2435

160. ATP:D-fructose 6-phosphotransferase, EC 2.7.1.1, 2.7.1.4
   ATP + D-Fructose <=> ADP + H+ + D-fructose-6-phosphate  (cytosol)
   Genes: 1423780_._3_._peg_._2439 or 1423780_._3_._peg_._2440

161. ITP:D-fructose-6-phosphate 1-phosphotransferase, EC 2.7.1.11
   ITP + D-fructose-6-phosphate <=> H+ + IDP + D-fructose-1,6-bisphosphate  (cytosol)
   Genes: 1423780_._3_._peg_._1242 or 1423780_._3_._peg_._1243 or 1423780_._3_._peg_._308

162. UTP:D-fructose-6-phosphate 1-phosphotransferase, EC 2.7.1.11
   UTP + D-fructose-6-phosphate <=> UDP + H+ + D-fructose-1,6-bisphosphate  (cytosol)
   Genes: 1423780_._3_._peg_._1242 or 1423780_._3_._peg_._1243 or 1423780_._3_._peg_._308

163. ADP:D-fructose-6-phosphate 1-phosphotransferase, EC 2.7.1.146
   ADP + D-fructose-6-phosphate <=> AMP + 2 H+ + D-fructose-1,6-bisphosphate  (cytosol)
   Genes: 1423780_._3_._peg_._2801 or 1423780_._3_._peg_._2802

164. CTP:D-fructose-6-phosphate 1-phosphotransferase, EC 2.7.1.11
   CTP + D-fructose-6-phosphate <=> H+ + CDP + D-fructose-1,6-bisphosphate  (cytosol)
   Genes: 1423780_._3_._peg_._1242 or 1423780_._3_._peg_._1243 or 1423780_._3_._peg_._308

165. D-glucose-6-phosphate aldose-ketose-isomerase, EC 5.3.1.9
   D-glucose-6-phosphate <=> D-fructose-6-phosphate  (cytosol)
   Genes: 1423780_._3_._peg_._2434 or 1423780_._3_._peg_._2435

166. Maltodextrin glucosidase (maltoheptaose)
   H2O + Maltoheptaose <=> D-Glucose + Maltohexaose  (cytosol)
   Genes: 1423780_._3_._peg_._1115

167. ATP:nucleoside-phosphate phosphotransferase, EC 2.7.4.4
   ATP + Nucleoside phosphate <=> ADP + NDP  (cytosol)
   Genes: 1423780_._3_._peg_._464

168. CDP-diacylglycerol synthetase (n-C14:1), EC 2.7.7.41
   CTP + 1,2-ditetradec-7-enoyl-sn-glycerol 3-phosphate <=> PPi + H+ + CDP-1,2-ditetradec-7-enoylglycerol  (cytosol)
   Genes: 1423780_._3_._peg_._717 or 1423780_._3_._peg_._718

169. rxn03185, EC 2.4.99.8
   CMP-N-acetylneuraminate + GD1a <=> CMP + H+ + GT1b  (cytosol)
   Genes: 1423780_._3_._peg_._454 or 1423780_._3_._peg_._455

170. rxn02687, EC 1.1.1.379, 1.2.1.-
   NAD + (R)-Mandelate <=> NADH + H+ + Benzoylformate  (cytosol)
   Genes: 1423780_._3_._peg_._1430

171. ATP:sedoheptulose 1-phosphotransferase, EC 2.7.1.3
   ATP + Volemulose <=> ADP + Sedoheptulose 1-phosphate  (cytosol)
   Genes: 1423780_._3_._peg_._1142 or 1423780_._3_._peg_._1143

172. reduced-riboflavin:NAD+ oxidoreductase, EC 1.5.1.30, 1.5.1.41
   NADH + 2 H+ + Riboflavin <=> NAD + Reduced riboflavin  (cytosol)
   Genes: 1423780_._3_._peg_._451

173. 2-Acetolactate carboxy-lyase, EC 4.1.1.5
   H+ + ALCTT => CO2 + ACTN  (cytosol)
   Genes: 1423780_._3_._peg_._2585 or 1423780_._3_._peg_._3017

174. NAD kinase (dTTP), EC 2.7.1.23
   NAD + TTP <=> NADP + H+ + dTDP  (cytosol)
   Genes: 1423780_._3_._peg_._2731

175. methionyl aminopeptidase
   H2O + gly-pro-L => Glycine + L-Proline  (cytosol)
   Genes: 1423780_._3_._peg_._1490

176. isotetradecanoyl-phosphatidate cytidylyltransferase, EC 2.7.7.41
   CTP + 1,2-diisotetradecanoyl-sn-glycerol 3-phosphate <=> PPi + H+ + CDP-1,2-diisotetradecanoylglycerol  (cytosol)
   Genes: 1423780_._3_._peg_._717 or 1423780_._3_._peg_._718

177. lactate oxidation, EC 1.1.2.3
   L-Lactate + Ubiquinone-8 => Pyruvate + Ubiquinol-8  (cytosol)
   Genes: 1423780_._3_._peg_._1792 or 1423780_._3_._peg_._1794 or 1423780_._3_._peg_._1795 or 1423780_._3_._peg_._1796 or 1423780_._3_._peg_._2950

178. 2-Acetolactate pyruvate-lyase (carboxylating), EC 2.2.1.6
   TPP + ALCTT <=> Pyruvate + 2-Hydroxyethyl-ThPP  (cytosol)
   Genes: 1423780_._3_._peg_._3018

179. menaquinone biosynthesis protein-related, EC 2.5.1.64, 4.1.1.71, 4.1.3.-
   CO2 + Pyruvate + SHCHC => 2-Oxoglutarate + H+ + Isochorismate  (cytosol)

180. Biuret amidohydrolase, EC 3.5.1.84
   H2O + H+ + Biuret <=> CO2 + NH3 + Urea  (cytosol)
   Genes: 1423780_._3_._peg_._2811

181. D-ribose aldose-ketose-isomerase, EC 5.3.1.20
   D-Ribose <=> D-Ribulose  (cytosol)
   Genes: 1423780_._3_._peg_._2481

182. 14-methyl-trans-pentadec-2-enoyl-ACP:NAD+ oxidoreductase (A-specific), EC 1.3.1.0
   NADH + H+ + 14-methyl-trans-pentadec-2-enoyl-ACP => NAD + 14-methyl-pentadecanoyl-ACP  (cytosol)
   Genes: 1423780_._3_._peg_._1334 or 1423780_._3_._peg_._1335

183. Undecaprenyl-diphospho-N-acetylmuramoyl-(N-acetylglucosamine)-, EC 6.3.1.2
   ATP + NH3 + Undecaprenyl-diphospho-N-acetylmuramoyl-(N-acetylglucosamine)-L-alanyl-D-glutamyl-L-lysyl-D-alanyl-D-alanine => ADP + Phosphate + H+ + Undecaprenyl-diphospho-N-acetylmuramoyl-(N-acetylglucosamine)-L-alanyl-D-glutaminyl-L-lysyl-D-alanyl-D-alanine  (cytosol)
   Genes: 1423780_._3_._peg_._2537 or 1423780_._3_._peg_._439

184. 10-methyl-trans-undec-2-enoyl-ACP:NAD+ oxidoreductase (A-specific), EC 1.3.1.0
   NADH + H+ + 10-methyl-trans-undec-2-enoyl-ACP => NAD + 10-methyl-undecanoyl-ACP  (cytosol)
   Genes: 1423780_._3_._peg_._1334 or 1423780_._3_._peg_._1335

185. 10-methyl-undecanoyl-ACP:malonyl-[acyl-carrier-protein] C-acyltransferase (decarboxylating), EC 2.3.1.0
   Malonyl-acyl-carrierprotein- + 10-methyl-undecanoyl-ACP => CO2 + ACP + 12-methyl-3-oxo-tridecanoyl-ACP  (cytosol)
   Genes: 1423780_._3_._peg_._1322 and 1423780_._3_._peg_._1326

186. 6-methyl-trans-hept-2-enoyl-ACP:NAD+ oxidoreductase (A-specific), EC 1.3.1.0
   NADH + H+ + 6-methyl-trans-hept-2-enoyl-ACP => NAD + 6-methyl-heptanoyl-ACP  (cytosol)
   Genes: 1423780_._3_._peg_._1334 or 1423780_._3_._peg_._1335

187. 6-methyl-heptanoyl-ACP:malonyl-[acyl-carrier-protein] C-acyltransferase (decarboxylating), EC 2.3.1.0
   Malonyl-acyl-carrierprotein- + 6-methyl-heptanoyl-ACP => CO2 + ACP + 8-methyl-3-oxo-nonanoyl-ACP  (cytosol)
   Genes: 1423780_._3_._peg_._1322 and 1423780_._3_._peg_._1326

188. guanylate kinase (GMP:dATP)
   H+ + dATP + GMP <=> GDP + dADP  (cytosol)
   Genes: 1423780_._3_._peg_._464

189. rxn03282, EC 1.1.1.1
   NAD + 5beta-Cholestane-3alpha,7alpha,26-triol <=> NADH + H+ + 3alpha,7alpha-Dihydroxy-5beta-cholestan-26-al  (cytosol)
   Genes: 1423780_._3_._peg_._1165 or 1423780_._3_._peg_._1635 or 1423780_._3_._peg_._1636 or 1423780_._3_._peg_._1637 or 1423780_._3_._peg_._1638 or 1423780_._3_._peg_._218 or 1423780_._3_._peg_._219 or 1423780_._3_._peg_._400 or 1423780_._3_._peg_._401 or 1423780_._3_._peg_._929

190. Isomaltose 6-alpha-D-glucanohydrolase, EC 3.2.1.10
   H2O + Brachiose => 2 D-Glucose  (cytosol)
   Genes: 1423780_._3_._peg_._1115

191. RNA transcription
   => RNA transcription  (cytosol)
   Genes: (1423780_._3_._peg_._1247 or 1423780_._3_._peg_._1248) and (1423780_._3_._peg_._1249 or 1423780_._3_._peg_._1250) and (1423780_._3_._peg_._1280 or 1423780_._3_._peg_._1281) and (1423780_._3_._peg_._2987 or 1423780_._3_._peg_._2988 or 1423780_._3_._peg_._2989) and 1423780_._3_._peg_._2986 and 1423780_._3_._peg_._493 and 1423780_._3_._peg_._644 and 1423780_._3_._peg_._706

192. N-Methylhexanamide amidohydrolase, EC 3.5.1.39
   H2O + N-Methylhexanamide <=> Methanamine + Hexanoate  (cytosol)
   Genes: 1423780_._3_._peg_._800

193. CDP-diacylglycerol synthetase (n-C12:0), EC 2.7.7.41
   CTP + 1,2-didodecanoyl-sn-glycerol 3-phosphate <=> PPi + H+ + CDP-1,2-didodecanoylglycerol  (cytosol)
   Genes: 1423780_._3_._peg_._717 or 1423780_._3_._peg_._718

194. alpha-D-Hexose 1-phosphate 1,6-phosphomutase, EC 5.4.2.2
   alpha-D-Hexose 1-phosphate <=> alpha-D-Hexose 6-phosphate  (cytosol)
   Genes: 1423780_._3_._peg_._311

195. Acetyl-CoA:maltose O-acetyltransferase, EC 2.3.1.79
   Acetyl-CoA + Maltose => CoA + Acetyl-maltose  (cytosol)
   Genes: 1423780_._3_._peg_._957

196. aminopeptidase, EC 3.4.13.18
   H2O + Ala-Leu => L-Alanine + L-Leucine  (cytosol)
   Genes: 1423780_._3_._peg_._1490

197. isotetradecanoyl-lipoteichoic acid synthesis (n=24), linked, unsubstituted, EC 2.7.8.12
   24 CDPglycerol + Diglucosyl-1,2 diisotetradecanoylglycerol <=> 24 CMP + 24 H+ + Isotetradecanoyllipoteichoic acid (n=24), linked, unsubstituted  (cytosol)
   Genes: 1423780_._3_._peg_._664

198. isotetradecanoyl-lipoteichoic acid synthesis (n=24), unlinked, D-alanine substituted
   24 ATP + 24 D-Alanine + Isotetradecanoyllipoteichoic acid (n=24), linked, unsubstituted => 24 PPi + 24 AMP + 48 H+ + Isotetradecanoyllipoteichoic acid (n=24), linked, D-alanine substituted  (cytosol)
   Genes: 1423780_._3_._peg_._2656 or 1423780_._3_._peg_._2657

199. Secondary_alcohol:NAD+ oxidoreductase, EC 1.1.1.1
   NAD + Secondary alcohol <=> NADH + H+ + Ketone  (cytosol)
   Genes: 1423780_._3_._peg_._1165 or 1423780_._3_._peg_._1635 or 1423780_._3_._peg_._1636 or 1423780_._3_._peg_._1637 or 1423780_._3_._peg_._1638 or 1423780_._3_._peg_._218 or 1423780_._3_._peg_._219 or 1423780_._3_._peg_._400 or 1423780_._3_._peg_._401 or 1423780_._3_._peg_._929

200. Protein biosynthesis
   => Protein biosynthesis  (cytosol)
   Genes: (1423780_._3_._peg_._116 or 1423780_._3_._peg_._117) and (1423780_._3_._peg_._118 or 1423780_._3_._peg_._119) and (1423780_._3_._peg_._124 or 1423780_._3_._peg_._428) and (1423780_._3_._peg_._1256 or 1423780_._3_._peg_._1257) and (1423780_._3_._peg_._1309 or 1423780_._3_._peg_._1310 or 1423780_._3_._peg_._1311) and (1423780_._3_._peg_._2761 or 1423780_._3_._peg_._2762) and (1423780_._3_._peg_._2895 or 1423780_._3_._peg_._2896) and (1423780_._3_._peg_._2905 or 1423780_._3_._peg_._2906) and (1423780_._3_._peg_._294 or 1423780_._3_._peg_._295) and (1423780_._3_._peg_._347 or 1423780_._3_._peg_._348) and (1423780_._3_._peg_._416 or 1423780_._3_._peg_._417 or 1423780_._3_._peg_._418) and (1423780_._3_._peg_._564 or 1423780_._3_._peg_._565 or 1423780_._3_._peg_._566) and (1423780_._3_._peg_._650 or 1423780_._3_._peg_._651) and (1423780_._3_._peg_._670 or 1423780_._3_._peg_._671 or 1423780_._3_._peg_._672) and (1423780_._3_._peg_._673 or 1423780_._3_._peg_._674) and (1423780_._3_._peg_._819 or 1423780_._3_._peg_._820) and 1423780_._3_._peg_._1244 and 1423780_._3_._peg_._1252 and 1423780_._3_._peg_._1253 and 1423780_._3_._peg_._1255 and 1423780_._3_._peg_._1258 and 1423780_._3_._peg_._1259 and 1423780_._3_._peg_._1260 and 1423780_._3_._peg_._1261 and 1423780_._3_._peg_._1262 and 1423780_._3_._peg_._1263 and 1423780_._3_._peg_._1264 and 1423780_._3_._peg_._1265 and 1423780_._3_._peg_._1266 and 1423780_._3_._peg_._1267 and 1423780_._3_._peg_._1268 and 1423780_._3_._peg_._1269 and 1423780_._3_._peg_._1270 and 1423780_._3_._peg_._1271 and 1423780_._3_._peg_._1272 and 1423780_._3_._peg_._1273 and 1423780_._3_._peg_._1274 and 1423780_._3_._peg_._1278 and 1423780_._3_._peg_._1279 and 1423780_._3_._peg_._1282 and 1423780_._3_._peg_._1289 and 1423780_._3_._peg_._1290 and 1423780_._3_._peg_._130 and 1423780_._3_._peg_._1308 and 1423780_._3_._peg_._131 and 1423780_._3_._peg_._1312 and 1423780_._3_._peg_._1992 and 1423780_._3_._peg_._2376 and 1423780_._3_._peg_._2834 and 1423780_._3_._peg_._2835 and 1423780_._3_._peg_._2934 and 1423780_._3_._peg_._2959 and 1423780_._3_._peg_._2970 and 1423780_._3_._peg_._2978 and 1423780_._3_._peg_._2980 and 1423780_._3_._peg_._2984 and 1423780_._3_._peg_._3078 and 1423780_._3_._peg_._384 and 1423780_._3_._peg_._386 and 1423780_._3_._peg_._387 and 1423780_._3_._peg_._415 and 1423780_._3_._peg_._445 and 1423780_._3_._peg_._447 and 1423780_._3_._peg_._470 and 1423780_._3_._peg_._482 and 1423780_._3_._peg_._502 and 1423780_._3_._peg_._506 and 1423780_._3_._peg_._649 and 1423780_._3_._peg_._660 and 1423780_._3_._peg_._724 and 1423780_._3_._peg_._781 and 1423780_._3_._peg_._828

201. CDP-diacylglycerol synthetase (n-C16:1), EC 2.7.7.41
   CTP + 1,2-dihexadec-9-enoyl-sn-glycerol 3-phosphate <=> PPi + H+ + CDP-1,2-dihexadec-9-enoylglycerol  (cytosol)
   Genes: 1423780_._3_._peg_._717 or 1423780_._3_._peg_._718

202. anteisopentadecanoyl-phosphatidate cytidylyltransferase, EC 2.7.7.41
   CTP + 1,2-dianteisopentadecanoyl-sn-glycerol 3-phosphate <=> PPi + H+ + CDP-1,2-dianteisopentadecanoylglycerol  (cytosol)
   Genes: 1423780_._3_._peg_._717 or 1423780_._3_._peg_._718

203. Maltodextrin glucosidase (dextrin)
   5 H2O + Dextrin => 6 D-Glucose  (cytosol)
   Genes: 1423780_._3_._peg_._1115

204. UDPglucosamine 4-epimerase, EC 5.1.3.16
   UDP-glucosamine <=> UDP-galactosamine  (cytosol)
   Genes: 1423780_._3_._peg_._136

205. ATP:erythritol 4-phosphotransferase, EC 2.7.1.27
   ATP + Phycite <=> ADP + D-Erythritol 4-phosphate  (cytosol)
   Genes: 1423780_._3_._peg_._2181 or 1423780_._3_._peg_._2182 or 1423780_._3_._peg_._579 or 1423780_._3_._peg_._580 or 1423780_._3_._peg_._581

206. 3-Oxooctodecanoyl-ACP:malonyl-[acyl-carrier-protein] C-acyltransferase (decarboxylating), EC 2.3.1.0
   hexadecanoyl-acp + Malonyl-acyl-carrierprotein- => CO2 + ACP + 3-Oxooctodecanoyl-ACP  (cytosol)
   Genes: 1423780_._3_._peg_._1322 and 1423780_._3_._peg_._1326

207. rxn04132
   H2O + 5-Hydroxyisourate => CO2 + H+ + (R)-Allantoin  (cytosol)

208. L-Lactate dehydrogenase (menaquinone), EC 1.1.2.3
   L-Lactate + Menaquinone 8 => Pyruvate + Menaquinol 8  (cytosol)
   Genes: 1423780_._3_._peg_._1792 or 1423780_._3_._peg_._1794 or 1423780_._3_._peg_._1795 or 1423780_._3_._peg_._1796 or 1423780_._3_._peg_._2950

209. trehalose 6-phosphate:phosphate b-D-glucosyltransferase, EC 2.4.1.216
   Phosphate + Trehalose 6-phosphate <=> D-glucose-6-phosphate + beta-D-Glucose 1-phosphate  (cytosol)
   Genes: 1423780_._3_._peg_._312 or 1423780_._3_._peg_._313

210. anteisopentadecanoyl-lipoteichoic acid synthesis (n=24), linked, unsubstituted, EC 2.7.8.12
   24 CDPglycerol + Diglucosyl-1,2 dianteisopentadecanoylglycerol <=> 24 CMP + 24 H+ + Anteisopentadecanoyllipoteichoic acid (n=24), linked, unsubstituted  (cytosol)
   Genes: 1423780_._3_._peg_._664

211. anteisopentadecanoyl-lipoteichoic acid synthesis (n=24), unlinked, D-alanine substituted
   24 ATP + 24 D-Alanine + Anteisopentadecanoyllipoteichoic acid (n=24), linked, unsubstituted => 24 PPi + 24 AMP + 47 H+ + Anteisopentadecanoyllipoteichoic acid (n=24), linked, D-alanine substituted  (cytosol)
   Genes: 1423780_._3_._peg_._2656 or 1423780_._3_._peg_._2657

212. ATP:protein-L-histidine N(pi)-phosphotransferase, EC 2.7.13.1
   ATP + Protein histidine <=> ADP + H+ + Protein N-pros-phosphohistidine  (cytosol)
   Genes: 1423780_._3_._peg_._1568 or 1423780_._3_._peg_._1569 or 1423780_._3_._peg_._750

213. CDP-diacylglycerol synthetase (n-C18:1), EC 2.7.7.41
   CTP + 1,2-dioctadec-11-enoyl-sn-glycerol 3-phosphate <=> PPi + H+ + CDP-1,2-dioctadec-11-enoylglycerol  (cytosol)
   Genes: 1423780_._3_._peg_._717 or 1423780_._3_._peg_._718

214. rxn06750, EC 2.4.99.8
   CMP-N-acetylneuraminate + GM2 <=> CMP + H+ + GD2  (cytosol)
   Genes: 1423780_._3_._peg_._454 or 1423780_._3_._peg_._455

215. CDP-diacylglycerol synthetase (n-C16:0), EC 2.7.7.41
   CTP + 1,2-dihexadecanoyl-sn-glycerol 3-phosphate <=> PPi + H+ + CDP-1,2-dihexadecanoylglycerol  (cytosol)
   Genes: 1423780_._3_._peg_._717 or 1423780_._3_._peg_._718

216. 4-methyl-trans-pent-2-enoyl-ACP:NAD+ oxidoreductase (A-specific), EC 1.3.1.0
   NADH + H+ + 4-methyl-trans-pent-2-enoyl-ACP => NAD + 4-methyl-pentanoyl-ACP  (cytosol)
   Genes: 1423780_._3_._peg_._1334 or 1423780_._3_._peg_._1335

217. 4-methyl-pentanoyl-ACP:malonyl-[acyl-carrier-protein] C-acyltransferase (decarboxylating), EC 2.3.1.0
   Malonyl-acyl-carrierprotein- + 4-methyl-pentanoyl-ACP => CO2 + ACP + 6-methyl-3-oxo-heptanoyl-ACP  (cytosol)
   Genes: 1423780_._3_._peg_._1322 and 1423780_._3_._peg_._1326

218. 12-methyl-trans-tridec-2-enoyl-ACP:NAD+ oxidoreductase (A-specific), EC 1.3.1.0
   NADH + H+ + 12-methyl-trans-tridec-2-enoyl-ACP => NAD + 12-methyl-tridecanoyl-ACP  (cytosol)
   Genes: 1423780_._3_._peg_._1334 or 1423780_._3_._peg_._1335

219. 12-methyl-tridecanoyl-ACP:malonyl-[acyl-carrier-protein] C-acyltransferase (decarboxylating), EC 2.3.1.0
   Malonyl-acyl-carrierprotein- + 12-methyl-tridecanoyl-ACP => CO2 + ACP + 14-methyl-3-oxo-pentadecanoyl-ACP  (cytosol)
   Genes: 1423780_._3_._peg_._1322 and 1423780_._3_._peg_._1326

220. [Protein]-L-serine epimerase, EC 5.1.1.16
   Protein serine <=> [Protein]-D-serine  (cytosol)
   Genes: 1423780_._3_._peg_._770

221. ADP:D-ribose-5-phosphate adenylyltransferase, EC 2.7.7.35
   ADP + ribose-5-phosphate <=> Phosphate + ADPribose  (cytosol)
   Genes: 1423780_._3_._peg_._1367

222. isopentadecanoyl-lipoteichoic acid synthesis (n=24), linked, unsubstituted, EC 2.7.8.12
   24 CDPglycerol + Diglucosyl-1,2 diisopentadecanoylglycerol <=> 24 CMP + 24 H+ + Isopentadecanoyllipoteichoic acid (n=24), linked, unsubstituted  (cytosol)
   Genes: 1423780_._3_._peg_._664

223. isopentadecanoyl-lipoteichoic acid synthesis (n=24), unlinked, D-alanine substituted
   24 ATP + 24 D-Alanine + Isopentadecanoyllipoteichoic acid (n=24), linked, unsubstituted => 24 PPi + 24 AMP + 48 H+ + Isopentadecanoyllipoteichoic acid (n=24), linked, D-alanine substituted  (cytosol)
   Genes: 1423780_._3_._peg_._2656 or 1423780_._3_._peg_._2657

224. CMP-N-acetylneuraminate:alpha-N-acetylneuraminyl-2,3-beta-D-galactoside alpha-2,8-N-acetylneuraminyltransferase, EC 2.4.99.8
   CMP-N-acetylneuraminate + alpha-N-Acetylneuraminyl-2,3-beta-D-galactosyl-R <=> CMP + H+ + alpha-N-Acetylneuraminyl-2,8-alpha-N-acetylneuraminyl-2,3-beta-D- galactosyl-R  (cytosol)
   Genes: 1423780_._3_._peg_._454 or 1423780_._3_._peg_._455

225. Lysolecithin 2,3-acylmutase, EC 5.4.1.1
   3-Lysolecithin <=> 2-Lysolecithin  (cytosol)
   Genes: 1423780_._3_._peg_._259 or 1423780_._3_._peg_._260

226. isopentadecanoyl-phosphatidate cytidylyltransferase, EC 2.7.7.41
   CTP + 1,2-diisopentadecanoyl-sn-glycerol 3-phosphate <=> PPi + H+ + CDP-1,2-diisopentadecanoylglycerol  (cytosol)
   Genes: 1423780_._3_._peg_._717 or 1423780_._3_._peg_._718

227. 3-Hydroxy-2-methylpropanoate:NAD+ oxidoreductase, EC 1.1.1.31
   NAD + 3-Hydroxyisobutyrate <=> NADH + H+ + 3-Oxo-2-methylpropanoate  (cytosol)
   Genes: 1423780_._3_._peg_._1388 or 1423780_._3_._peg_._1389 or 1423780_._3_._peg_._2364 or 1423780_._3_._peg_._3014

228. Dihydrolipoamide:NAD+ oxidoreductase, EC 1.8.1.4
   NAD + Dihydrolipoamide <=> NADH + H+ + Lipoamide  (cytosol)
   Genes: 1423780_._3_._peg_._2815

229. 8-methyl-trans-non-2-enoyl-ACP:NAD+ oxidoreductase (A-specific), EC 1.3.1.0
   NADH + H+ + 8-methyl-trans-non-2-enoyl-ACP => NAD + 8-methyl-nonanoyl-ACP  (cytosol)
   Genes: 1423780_._3_._peg_._1334 or 1423780_._3_._peg_._1335

230. 8-methyl-nonanoyl-ACP:malonyl-[acyl-carrier-protein] C-acyltransferase (decarboxylating), EC 2.3.1.0
   Malonyl-acyl-carrierprotein- + 8-methyl-nonanoyl-ACP => CO2 + ACP + 10-methyl-3-oxo-undecanoyl-ACP  (cytosol)
   Genes: 1423780_._3_._peg_._1322 and 1423780_._3_._peg_._1326

231. myristoyl-lipoteichoic acid synthesis (n=24), linked, unsubstituted, EC 2.7.8.12
   24 CDPglycerol + Diglucosyl-1,2 dimyristoylglycerol <=> 24 CMP + 24 H+ + Myristoyllipoteichoic acid (n=24), linked, unsubstituted  (cytosol)
   Genes: 1423780_._3_._peg_._664

232. myristoyl-lipoteichoic acid synthesis (n=24), unlinked, D-alanine substituted
   24 ATP + 24 D-Alanine + Myristoyllipoteichoic acid (n=24), linked, unsubstituted => 24 PPi + 24 AMP + 50 H+ + Myristoyllipoteichoic acid (n=24), linked, D-alanine substituted  (cytosol)
   Genes: 1423780_._3_._peg_._2656 or 1423780_._3_._peg_._2657

233. Undecaprenyl-diphospho-N-acetylmuramoyl-(N-acetylglucosamine)-, EC 6.3.1.2
   ATP + NH3 + Undecaprenyl-diphospho-N-acetylmuramoyl--N-acetylglucosamine-L-ala-D-glu-meso-2-6-diaminopimeloyl-D-ala-D-ala => ADP + Phosphate + H+ + Undecaprenyl-diphospho-N-acetylmuramoyl-(N-acetylglucosamine)-L-alanyl-D-glutaminyl-meso-2,6-diaminopimeloyl-D-alanyl-D-alanine  (cytosol)
   Genes: 1423780_._3_._peg_._2537 or 1423780_._3_._peg_._439

234. CDP-glycerol:poly(glycerophosphate) glycerophosphotransferase, EC 2.7.8.12
   45 CDPglycerol + N-Acetyl-beta-D-mannosaminyl-1,4-N-acetyl-D- glucosaminyldiphosphoundecaprenol <=> 45 CMP + 45 H+ + Prenol-45n teichoic acid  (cytosol)
   Genes: 1423780_._3_._peg_._664 and 1423780_._3_._peg_._667

235. D-alanine-poly(phosphoribitol) ligase, EC 6.1.1.13
   45 ATP + 45 D-Alanine + Prenol-45n teichoic acid => 45 PPi + 45 AMP + 90 H+ + Prenol-45n teichoic acid-alanine substituted  (cytosol)
   Genes: (1423780_._3_._peg_._2656 or 1423780_._3_._peg_._2657) and (1423780_._3_._peg_._2660 or 1423780_._3_._peg_._2661) and 1423780_._3_._peg_._2659

236. Poly(glycerol-phosphate) alpha-glucosyltransferase, EC 2.4.1.52
   45 UDP-glucose + Prenol-45n teichoic acid => 45 UDP + Prenol-45n teichoic acid-glucose substituted  (cytosol)

237. adenylate kinase (Inorganic triphosphate)
   AMP + Triphosphate <=> ADP + PPi  (cytosol)
   Genes: 1423780_._3_._peg_._1276

238. rxn04133
   H2O + 5-Hydroxyisourate => CO2 + H+ + Allantoin  (cytosol)

239. palmitoyl-lipoteichoic acid synthesis (n=24), linked, unsubstituted, EC 2.7.8.12
   24 CDPglycerol + Diglucosyl-1,2 dipalmitoylglycerol <=> 24 CMP + 24 H+ + Palmitoyllipoteichoic acid (n=24), linked, unsubstituted  (cytosol)
   Genes: 1423780_._3_._peg_._664

240. palmitoyl-lipoteichoic acid synthesis (n=24), unlinked, D-alanine substituted
   24 ATP + 24 D-Alanine + Palmitoyllipoteichoic acid (n=24), linked, unsubstituted => 24 PPi + 24 AMP + 48 H+ + Palmitoyllipoteichoic acid (n=24), linked, D-alanine substituted  (cytosol)
   Genes: 1423780_._3_._peg_._2656 or 1423780_._3_._peg_._2657

241. Acetamide amidohydrolase, EC 3.5.1.4
   H2O + Acetamide => NH3 + Acetate  (cytosol)
   Genes: 1423780_._3_._peg_._2486

242. hydrogen peroxide reductase (thioredoxin), EC 1.11.1.-
   H2O2 + trdrd => 2 H2O + trdox  (cytosol)
   Genes: Thioredoxin

243. trans-Octodec-2-enoyl-ACP:NAD+ oxidoreductase (A-specific), EC 1.3.1.0
   NADH + H+ + trans-Octodec-2-enoyl-ACP => NAD + Octodecanoyl-ACP  (cytosol)
   Genes: 1423780_._3_._peg_._1334 or 1423780_._3_._peg_._1335

244. rxn06759, EC 2.4.99.8
   CMP-N-acetylneuraminate + GM1 <=> CMP + H+ + GD1b  (cytosol)
   Genes: 1423780_._3_._peg_._454 or 1423780_._3_._peg_._455

245. CDP-diacylglycerol synthetase (n-C14:0), EC 2.7.7.41
   CTP + 1,2-ditetradecanoyl-sn-glycerol 3-phosphate <=> PPi + H+ + CDP-1,2-ditetradecanoylglycerol  (cytosol)
   Genes: 1423780_._3_._peg_._717 or 1423780_._3_._peg_._718

246. 2-dehydropantoate formaldehyde-lyase (3-methyl-2-oxobutanoate-forming), EC 2.1.2.11, 4.1.2.12
   2-Dehydropantoate <=> Formaldehyde + 3-Methyl-2-oxobutanoate  (cytosol)
   Genes: 1423780_._3_._peg_._1909 or 1423780_._3_._peg_._1910

247. formaldehyde:NAD+ oxidoreductase (mycothiol-formylating), EC 1.2.1.-, 1.2.1.66
   NAD + Formaldehyde + Mycothiol <=> NADH + H+ + S-Formylmycothiol  (cytosol)
   Genes: 1423780_._3_._peg_._1430

248. Lysophospholipase L2 (2-acylglycerophosphoethanolamine, n-C18:0), EC 3.1.1.5
   H+ + Glycerophosphoethanolamine + ocdca => H2O + 2-Acyl-sn-glycero-3-phosphoethanolamine (n-C18:0)  (cytosol)

249. Phospholipase A1 (phosphatidylethanolamine, n-C18:0) (periplasm), EC 3.1.1.32
   H+ + ocdca + 2-Acyl-sn-glycero-3-phosphoethanolamine (n-C18:0) => H2O + phosphatidylethanolamine dioctadecanoyl  (cytosol)

250. Lysophospholipase L2 (2-acylglycerophosphoglycerol, n-C18:0), EC 3.1.1.5
   H+ + ocdca + Glycerophosphoglycerol => H2O + 2-Acyl-sn-glycero-3-phosphoglycerol octadecanoyl  (cytosol)

251. Phospholipase A1 (phosphatidylglycerol, n-C18:0) (periplasm), EC 3.1.1.32
   H+ + ocdca + 2-Acyl-sn-glycero-3-phosphoglycerol octadecanoyl => H2O + Phosphatidylglycerol dioctadecanoyl  (cytosol)

252. stearoyl-cardiolipin synthase
   2 Phosphatidylglycerol dioctadecanoyl => Glycerol + Stearoylcardiolipin (B. subtilis)  (cytosol)

253. TECA4S
   H2O + 30 UDP-glucose + 30 UDP-N-acetyl-D-galactosamine => 30 UDP + 30 H+ + 30 UMP + tcam  (cytosol)

254. 2-octaprenyl-6-methoxyphenol hydroxylase
   O2 + 2-Octaprenyl-6-methoxyphenol => H2O + 2-Octaprenyl-6-methoxy-1,4-benzoquinone  (cytosol)

255. Adenosine 3',5'-bisphosphate 3'-phosphohydrolase, EC 3.1.3.7
   H2O + Adenosine 3-5-bisphosphate => Phosphate + AMP  (cytosol)

256. 2-octaprenylphenol hydroxylase
   O2 + 2 2-Octaprenylphenol => 2 2-Octaprenyl-6-hydroxyphenol  (cytosol)

257. Methyltransferase, EC 2.1.1.-
   S-Adenosyl-L-methionine + Tetrahydropteroyltri-L-glutamate => S-Adenosyl-homocysteine + H+ + 5-Methyltetrahydropteroyltri-L-glutamate  (cytosol)
   Genes: 1423780_._3_._peg_._1861 or 1423780_._3_._peg_._1862

258. S-Adenosyl-L-methionine:unsaturated-phospholipid methyltransferase (methenylating), EC 2.1.1.16
   S-Adenosyl-L-methionine + Phospholipid olefinic fatty acid <=> S-Adenosyl-homocysteine + H+ + Phospholipid methylene fatty acid  (cytosol)
   Genes: 1423780_._3_._peg_._1800

259. S-adenosylmethione:2-demthylmenaquinone methyltransferase (menaquinone 7)
   S-Adenosyl-homocysteine + H+ + Menaquinone 7 => S-Adenosyl-L-methionine + 2dmmq7  (cytosol)

260. 1,4-dihydroxy-2-naphthoate octaprenyltransferase
   NADH + CO2 + PPi + H+ + 2dmmq7 => NAD + 1-4-Dihydroxy-2-naphthoate + all-trans-Heptaprenyl diphosphate  (cytosol)

261. rxn12008, EC 2.5.1.-
   Isopentenyldiphosphate + all-trans-Heptaprenyl diphosphate => PPi + H+ + Farnesylfarnesylgeraniol  (cytosol)

262. biotin-carboxyl-carrier-protein:carbon-dioxide ligase (ADP-forming), EC 6.3.4.14
   ATP + H2CO3 + Holo-[carboxylase] <=> ADP + Phosphate + H+ + Carboxybiotin-carboxyl-carrier protein  (cytosol)
   Genes: (1423780_._3_._peg_._1330 or 1423780_._3_._peg_._1331) and 1423780_._3_._peg_._1327

263. Acetyl-CoA:carbon-dioxide ligase (ADP-forming), EC 6.4.1.2
   Acetyl-CoA + Carboxybiotin-carboxyl-carrier protein => Malonyl-CoA + Holo-[carboxylase]  (cytosol)
   Genes: 1423780_._3_._peg_._1332 and 1423780_._3_._peg_._1333